# C5-Branched dibasic acid metabolism - Vibrio kanaloae
KEGG pathway vka00660
Organism: Vibrio kanaloae (Prokaryotes > Bacteria > other Gammaproteobacteria > Vibrio)
Genes are placed on KEGG's reference pathway by orthology. The organism may not use every step.
Class: Metabolism > Carbohydrate metabolism

Isoleucine biosynthesis, pyruvate => 2-oxobutanoate (module M00535, partly present):
1. Pyruvate => (R)-2-Methylmalate. Reaction R07399. No gene is listed for this step.
2. (R)-2-Methylmalate <=> 2-Methylmaleate. (R)-2-Methylmalate <=> 2-Methylmaleate + H2O (R03896, EC 4.2.1.35). Catalysed by 3-isopropylmalate/(R)-2-methylmalate dehydratase large subunit: leuC (BTD91_04520); 3-isopropylmalate/(R)-2-methylmalate dehydratase small subunit: leuD (BTD91_04525).
3. 2-Methylmaleate <=> D-erythro-3-Methylmalate. 2-Methylmaleate + H2O <=> D-erythro-3-Methylmalate (R03898, EC 4.2.1.35). Catalysed by 3-isopropylmalate/(R)-2-methylmalate dehydratase large subunit: leuC; 3-isopropylmalate/(R)-2-methylmalate dehydratase small subunit: leuD.
4. D-erythro-3-Methylmalate <=> 2-Oxobutanoate. 2-Oxobutanoate + CO2 + NADH + H+ <=> D-erythro-3-Methylmalate + NAD+ (R00994, EC 1.1.1.85). Catalysed by 3-isopropylmalate dehydrogenase: leuB (BTD91_04515).

Further reactions:
- Pyruvate => (S)-2-Acetolactate. (S)-2-Acetolactate + CO2 <=> 2 Pyruvate (R00226, EC 2.2.1.6). Catalysed by acetolactate synthase I/II/III large subunit: BTD91_04470, BTD91_06385; acetolactate synthase I/III small subunit: ilvN (BTD91_04465); acetolactate synthase II small subunit: ilvM (BTD91_06380).
- Itaconate <=> Itaconyl-CoA. ATP + Itaconate + CoA <=> ADP + Orthophosphate + Itaconyl-CoA (R02404, EC 6.2.1.5). Catalysed by succinyl-CoA synthetase alpha subunit: sucD (BTD91_02190); succinyl-CoA synthetase beta subunit: sucC (BTD91_02195).
